Organism: Aestuariispira insulae. Proteins placed by automatic annotation (unreviewed entries).

Sub-pathway: pyridoxine 5'-phosphate from D-erythrose 4-phosphate
Step 5 of 5: pyridoxine 5'-phosphate synthase (EC 2.6.99.2). Genes: pdxJ (DFP90_1079, A0A3D9HHR1)
  3-amino-2-oxopropyl phosphate + 1-deoxy-D-xylulose 5-phosphate = pyridoxine 5'-phosphate + phosphate + 2 H2O + H(+) [RHEA:15265]

Pathway: pyridoxine 5'-phosphate biosynthesis (cofactor biosynthesis) in Aestuariispira insulae.
